Tmem107
Organism: Mus musculus (translated from human by orthology)
Evidence: text mining, prediction, high-throughput screens or automatic expansion of pathway diagrams; not curated as such by hand
Identifier: Q9CPV0
Protein name: Transmembrane protein 107

Text-mined or predicted regulation:
Transcription factors without a cited paper, each regulates transcription of Tmem107: Bclaf1, Taf7, Tbp [ENCODE-proximal]; Cebpa, Egr1, Ets1, Foxp1, Gata3, Stat1, Tp53 [PAZAR, DoRothEA confidence D]; E2f4 [JASPAR, PAZAR, DoRothEA confidence C]